D-alanine biosynthesis in Bifidobacterium criceti

Class: Amino-acid biosynthesis. Proteins placed by automatic annotation (unreviewed entries).

Sub-pathway: D-alanine from L-alanine
Step 1 of 1: alanine racemase (EC 5.1.1.1). Genes: B1526_0450 (A0A2A2EH70)
  L-alanine = D-alanine [RHEA:20249]
